Pyruvate metabolism in Paraburkholderia rhizoxinica HKI 454
Subsystem of EMBL GEMs Paraburkholderia rhizoxinica HKI 454, a genome-scale metabolic model of Paraburkholderia rhizoxinica HKI 454. It holds 9 reactions and 9 genes.
The model file names no subsystems; reactions are grouped by the subsystem or pathway that their identifiers have in BiGG, VMH, KEGG or MetaCyc, so a group may be only a fragment of its pathway.

1. Acetate kinase, EC 2.7.2.15
   Acetate + ATP <-> Acetyl phosphate + ADP  (cytosol)
   Genes: WP_013435965.1

2. Phosphotransacetylase, EC 2.3.1.8
   Acetyl-CoA + Phosphate <-> Acetyl phosphate + CoA  (cytosol)

3. Acetyl-CoA synthetase, EC 6.2.1.1
   Acetate + ATP + CoA -> Acetyl-CoA + AMP + Diphosphate  (cytosol)
   Genes: WP_041753658.1

4. Acetaldehyde dehydrogenase (acetylating), EC 1.2.1.10
   Acetaldehyde + CoA + NAD+ <-> Acetyl-CoA + H+ + NADH  (cytosol)
   Genes: WP_013435814.1

5. Succinyl-CoA:acetate CoA transferase, EC 2.8.3.18
   Acetate + Succinyl-CoA <-> Acetyl-CoA + Succinate  (cytosol)
   Genes: WP_013428300.1

6. Oxaloacetate decarboxylase, EC 4.1.1.3
   H+ + Oxaloacetate -> CO2 + Pyruvate  (cytosol)
   Genes: WP_013434160.1

7. Pyruvate flavodoxin oxidoreductase, EC 1.2.7.-, 1.2.7.1
   CoA + H+ + Pyruvate + Flavodoxin (oxidized) - obsolete -> Acetyl-CoA + CO2 + Flavodoxin (reduced) - obsolete  (cytosol)
   Genes: WP_013433828.1 and WP_041753377.1

8. Alcohol dehydrogenase  reverse rxn  acetaldehyde   ethanol, EC 1.1.1.71
   Acetaldehyde + H+ + NADH -> Ethanol + NAD+  (cytosol)
   Genes: WP_041752967.1

9. Alcohol dehydrogenase (ethanol), EC 1.1.1.71
   Ethanol + NAD+ <-> Acetaldehyde + H+ + NADH  (cytosol)
   Genes: WP_013433840.1 or WP_041752967.1

Genes: WP_013435814.1, WP_013435965.1, WP_041753658.1, WP_041752967.1, WP_013433840.1, WP_013434160.1, WP_013433828.1, WP_041753377.1, WP_013428300.1